Organism: Plasmodium berghei ANKA. Proteins placed by automatic annotation (unreviewed entries).

Member: tRNA (guanine(46)-N(7))-methyltransferase (EC 2.1.1.33). Genes: PBANKA_0921100 (A0A509ALP4)
  guanosine(46) in tRNA + S-adenosyl-L-methionine = N(7)-methylguanosine(46) in tRNA + S-adenosyl-L-homocysteine [RHEA:42708]

Pathway: N(7)-methylguanine-tRNA biosynthesis (trna modification) in Plasmodium berghei ANKA.
